A KEGG organism pathway
Organism: Legionella cardiaca (Prokaryotes > Bacteria > other Gammaproteobacteria > Legionella)
Derived from the reference map by orthology, which does not show that the pathway is active here.
Only part of this genome's gene assignments is listed here.

Reaction sequence 1 (genes listed for only part of it):
1) Tetrahydrofolate <=> 5,10-Methylenetetrahydrofolate. 5,10-Methylenetetrahydrofolate + Glycine + H2O <=> Tetrahydrofolate + L-Serine (R00945, EC 2.1.2.1). Catalysed by glycine hydroxymethyltransferase: PXX05_02545.
2) 5,10-Methylenetetrahydrofolate <=> 5,10-Methenyltetrahydrofolate. 5,10-Methylenetetrahydrofolate + NADP+ <=> 5,10-Methenyltetrahydrofolate + NADPH (R01220, EC 1.5.1.5). Catalysed by methylenetetrahydrofolate dehydrogenase (NADP+) / methenyltetrahydrofolate cyclohydrolase: folD (PXX05_04615).
3) 5,10-Methenyltetrahydrofolate <=> 10-Formyltetrahydrofolate. 5,10-Methenyltetrahydrofolate + H2O <=> 10-Formyltetrahydrofolate + H+ (R01655, EC 3.5.4.9). Catalysed by methylenetetrahydrofolate dehydrogenase (NADP+) / methenyltetrahydrofolate cyclohydrolase: folD.
4) 10-Formyltetrahydrofolate <=> Tetrahydrofolate. Reaction R00943.

Reaction sequence 2 (genes listed for only part of it):
1) L-Methionine => S-Adenosyl-L-methionine. Orthophosphate + Diphosphate + S-Adenosyl-L-methionine <=> ATP + L-Methionine + H2O (R00177, EC 2.5.1.6). Catalysed by S-adenosylmethionine synthetase: metK (PXX05_01635).
2) S-Adenosyl-L-methionine => S-Adenosyl-L-homocysteine. Reaction R04858.
3) S-Adenosyl-L-homocysteine => L-Homocysteine. S-Adenosyl-L-homocysteine + H2O <=> Adenosine + L-Homocysteine (R00192, EC 3.13.2.1). Catalysed by adenosylhomocysteinase: ahcY (PXX05_01640), PXX05_07930.
4) L-Serine + L-Homocysteine => L-Cystathionine. Reaction R01290.

Further reactions:
- Tetrahydrofolate <=> 5,10-Methylenetetrahydrofolate. [Protein]-S8-aminomethyldihydrolipoyllysine + Tetrahydrofolate <=> Dihydrolipoylprotein + 5,10-Methylenetetrahydrofolate + Ammonia (R04125, EC 2.1.2.10). Catalysed by glycine cleavage system T protein (aminomethyltransferase): gcvT (PXX05_12670).
- 5,10-Methylenetetrahydrofolate <=> Dihydrofolate. dUMP + 5,10-Methylenetetrahydrofolate <=> Dihydrofolate + dTMP (R02101, EC 2.1.1.45). Catalysed by thymidylate synthase: thyA (PXX05_12875).
- Dihydrofolate <=> Tetrahydrofolate. Tetrahydrofolate + NAD+ <=> Dihydrofolate + NADH + H+ (R00936, EC 1.5.1.3). Catalysed by dihydrofolate reductase: PXX05_12185.
- Dihydrofolate <=> Tetrahydrofolate. Tetrahydrofolate + NADP+ <=> Dihydrofolate + NADPH + H+ (R00939, EC 1.5.1.3). Catalysed by dihydrofolate reductase: PXX05_12185.
- 5,10-Methenyltetrahydrofolate => Folinic acid. Folinic acid <=> 5,10-Methenyltetrahydrofolate + H2O (R02300, EC 2.1.2.10). Catalysed by glycine cleavage system T protein (aminomethyltransferase): gcvT.
- Folinic acid => 5,10-Methenyltetrahydrofolate. ATP + Folinic acid + H+ <=> ADP + Orthophosphate + 5,10-Methenyltetrahydrofolate (R02301, EC 6.3.3.2). Catalysed by 5-formyltetrahydrofolate cyclo-ligase: PXX05_02210.
- 5,10-Methenyltetrahydrofolate => Tetrahydrofolate. 5'-Phosphoribosylglycinamide + 5,10-Methenyltetrahydrofolate + H2O <=> 5'-Phosphoribosyl-N-formylglycinamide + Tetrahydrofolate (R04326, EC 2.1.2.2). Catalysed by phosphoribosylglycinamide formyltransferase 1: purN (PXX05_10575).
- 10-Formyltetrahydrofolate <=> Tetrahydrofolate. 10-Formyltetrahydrofolate + 5'-Phosphoribosylglycinamide <=> Tetrahydrofolate + 5'-Phosphoribosyl-N-formylglycinamide (R04325, EC 2.1.2.2). Catalysed by phosphoribosylglycinamide formyltransferase 1: purN.
- 10-Formyltetrahydrofolate <=> Tetrahydrofolate. 10-Formyltetrahydrofolate + 1-(5'-Phosphoribosyl)-5-amino-4-imidazolecarboxamide <=> Tetrahydrofolate + 1-(5'-Phosphoribosyl)-5-formamido-4-imidazolecarboxamide (R04560, EC 2.1.2.3). Catalysed by phosphoribosylaminoimidazolecarboxamide formyltransferase / IMP cyclohydrolase: purH (PXX05_01125).
- Folate => Tetrahydrofolate. Tetrahydrofolate + 2 NAD+ <=> Folate + 2 NADH + 2 H+ (R00937, EC 1.5.1.3). Catalysed by dihydrofolate reductase: PXX05_12185.
- Folate => Tetrahydrofolate. Tetrahydrofolate + 2 NADP+ <=> Folate + 2 NADPH + 2 H+ (R00940, EC 1.5.1.3). Catalysed by dihydrofolate reductase: PXX05_12185.
- Folate <=> Dihydrofolate. Dihydrofolate + NAD+ <=> Folate + NADH + H+ (R02235, EC 1.5.1.3). Catalysed by dihydrofolate reductase: PXX05_12185.
- Folate <=> Dihydrofolate. Dihydrofolate + NADP+ <=> Folate + NADPH + H+ (R02236, EC 1.5.1.3). Catalysed by dihydrofolate reductase: PXX05_12185.

Other genes on the map:
- gcvPA (PXX05_12680): aminomethyl-transferring glycine dehydrogenase subunit GcvPA [K00282; EC 1.4.4.2]
- gcvPB (PXX05_12690): aminomethyl-transferring glycine dehydrogenase subunit GcvPB [K00283; EC 1.4.4.2]
- lpdA (PXX05_04765): dihydrolipoyl dehydrogenase [K00382; EC 1.8.1.4]
- gcvH (PXX05_12675): glycine cleavage system H protein [K02437]

Name of this pathway: One carbon pool by folate - Legionella cardiaca
KEGG pathway lcad00670
Class: Metabolism > Metabolism of cofactors and vitamins

Modules complete in this genome:
- Glycine cleavage system (M00621)
